A KEGG organism pathway
Organism: Peredibacter starrii (Prokaryotes > Bacteria > Bdellovibrionota > Peredibacter)
Genes are placed on KEGG's reference pathway by orthology. The organism may not use every step.

## Reaction sequence 1 (genes listed for only part of it)
Step 1: Acetyl-CoA => Pyruvate. Reaction R01196 or R10866. No gene is listed for this step.
Step 2: Pyruvate => Phosphoenolpyruvate. ATP + Pyruvate + H2O <=> AMP + Phosphoenolpyruvate + Orthophosphate (R00199, EC 2.7.9.2). Catalysed by pyruvate, water dikinase: SOO65_02915, SOO65_20025, SOO65_20065. Alternatively: ATP + Pyruvate + Orthophosphate <=> AMP + Phosphoenolpyruvate + Diphosphate (R00206, EC 2.7.9.1). Catalysed by pyruvate, orthophosphate dikinase: ppdK (SOO65_19810).
Step 3: Phosphoenolpyruvate => Oxaloacetate. Orthophosphate + Oxaloacetate <=> H2O + Phosphoenolpyruvate + CO2 (R00345, EC 4.1.1.31). Catalysed by phosphoenolpyruvate carboxylase: SOO65_01650.
Step 4: Oxaloacetate => (S)-Malate. (S)-Malate + NAD+ <=> Oxaloacetate + NADH + H+ (R00342, EC 1.1.1.37). Catalysed by malate dehydrogenase: SOO65_06500.
Step 5: (S)-Malate <=> Fumarate. (S)-Malate <=> Fumarate + H2O (R01082, EC 4.2.1.2). Catalysed by fumarate hydratase subunit alpha: SOO65_10200; fumarate hydratase subunit beta: SOO65_10195; fumarate hydratase, class II: fumC (SOO65_19330).
Step 6: Fumarate <=> Succinate. Quinone + Succinate <=> Hydroquinone + Fumarate (R02164, EC 1.3.5.1). Catalysed by succinate dehydrogenase flavoprotein subunit: SOO65_06740; succinate dehydrogenase iron-sulfur subunit: SOO65_06735; succinate dehydrogenase cytochrome b subunit: SOO65_06745.
Step 7: Succinate => Succinyl-CoA. ATP + Succinate + CoA <=> ADP + Orthophosphate + Succinyl-CoA (R00405, EC 6.2.1.5). Catalysed by succinyl-CoA synthetase alpha subunit: sucD (SOO65_05840); succinyl-CoA synthetase beta subunit: sucC (SOO65_05835).
Step 8: Succinyl-CoA => 2-Oxoglutarate. Reaction R01197. No gene is listed for this step.
Step 9: 2-Oxoglutarate => Isocitrate. Isocitrate + NADP+ <=> 2-Oxoglutarate + CO2 + NADPH + H+ (R00267, EC 1.1.1.42). Catalysed by isocitrate dehydrogenase: SOO65_15880.
Step 10: Isocitrate => cis-Aconitate. Isocitrate <=> cis-Aconitate + H2O (R01900, EC 4.2.1.3). Catalysed by aconitate hydratase A / 2-methylisocitrate dehydratase: acnA (SOO65_11580).
Step 11: cis-Aconitate => Citrate. Citrate <=> cis-Aconitate + H2O (R01325, EC 4.2.1.3). Catalysed by aconitate hydratase A / 2-methylisocitrate dehydratase: acnA.
Step 12: Citrate => (3S)-Citryl-CoA. Reaction R01322. No gene is listed for this step.
Step 13: (3S)-Citryl-CoA => Oxaloacetate + Acetyl-CoA. Reaction R00354. No gene is listed for this step.

## Further reactions
* Acetyl-CoA => Malonyl-CoA. ATP + Acetyl-CoA + HCO3- <=> ADP + Orthophosphate + Malonyl-CoA (R00742, EC 6.4.1.2). Catalysed by acetyl-CoA carboxylase, biotin carboxylase subunit: SOO65_00455, accC (SOO65_02170); acetyl-CoA carboxylase carboxyl transferase subunit alpha: SOO65_18950; acetyl-CoA carboxylase carboxyl transferase subunit beta: accD (SOO65_13700); acetyl-CoA carboxylase biotin carboxyl carrier protein: accB (SOO65_02165).
* (S)-Methylmalonyl-CoA => (R)-Methylmalonyl-CoA. (R)-Methylmalonyl-CoA <=> (S)-Methylmalonyl-CoA (R02765, EC 5.1.99.1). Catalysed by methylmalonyl-CoA/ethylmalonyl-CoA epimerase: mce (SOO65_05585).
* (R)-Methylmalonyl-CoA <=> Succinyl-CoA (R00833, EC 5.4.99.2). Catalysed by methylmalonyl-CoA mutase: scpA (SOO65_14875), SOO65_14880.
* Acetoacetyl-CoA => Acetyl-CoA. 2 Acetyl-CoA <=> CoA + Acetoacetyl-CoA (R00238, EC 2.3.1.9). Catalysed by acetyl-CoA C-acetyltransferase: SOO65_10105, SOO65_17460.
* 10-Formyltetrahydrofolate => 5,10-Methenyltetrahydrofolate. 5,10-Methenyltetrahydrofolate + H2O <=> 10-Formyltetrahydrofolate + H+ (R01655, EC 3.5.4.9). Catalysed by methylenetetrahydrofolate dehydrogenase (NADP+) / methenyltetrahydrofolate cyclohydrolase: SOO65_00800.
* 5,10-Methenyltetrahydrofolate => 5,10-Methylenetetrahydrofolate. 5,10-Methylenetetrahydrofolate + NADP+ <=> 5,10-Methenyltetrahydrofolate + NADPH (R01220, EC 1.5.1.5). Catalysed by methylenetetrahydrofolate dehydrogenase (NADP+) / methenyltetrahydrofolate cyclohydrolase: SOO65_00800.
* 5,10-Methylenetetrahydrofolate => 5-Methyltetrahydrofolate. 5-Methyltetrahydrofolate + NAD+ <=> 5,10-Methylenetetrahydrofolate + NADH + H+ (R07168, EC 1.5.1.54). Catalysed by methylenetetrahydrofolate reductase (NADH): metF (SOO65_03425).
* Acetate => Acetyl-CoA. ATP + Acetate + CoA <=> AMP + Diphosphate + Acetyl-CoA (R00235, EC 6.2.1.1). Catalysed by acetyl-CoA synthetase: SOO65_12500, acs (SOO65_17535).

Name of this pathway: Carbon fixation pathways in prokaryotes - Peredibacter starrii
KEGG pathway psti00720
Class: Metabolism > Energy metabolism

Carbon fixation is an important pathway for autotrophs living in various environments. Plants and cyanobacteria fix CO2 as organic compounds using solar energy mainly by the reductive pentose phosphate cycle (also called Calvin cycle, Calvin-Benson cycle, or Calvin-Benson-Bassham cycle). There are, at least, five additional carbon fixation pathways known to exist in autotrophic bacteria and archaea, which differ in reducing compounds, energy source, and oxygen sensitivity of enzymes. (i) The reductive citric acid cycle (Arnon-Buchanan cycle) is found in microaerophiles and anaerobes, such as green sulfur bacteria. In one complete turn of this cycle, four molecules of CO2 are fixed by the enzymes that are sensitive to oxygen, resulting in the production of one molecule of oxaloacetate, which is itself an intermediate of the cycle. (ii) The reductive acetyl-CoA pathway (Wood-Ljungdahl pathway) is found in strictly anaerobic bacteria and archaea (Proteobacteria, Planctomycetes, Spirochaetes, and Euryarchaeota), some of which are methane-forming. A bifunctional enzyme, carbon monoxide dehydrogenase/acetyl-CoA synthase, catalyzes the reactions from CO2 to CO and from CO2 to a methyl group, and then to generate acetyl-CoA. (iii) The 3-hydroxypropionate bicycle is found in some green non-sulphur bacteria of the family Chloroflexaceae. In one complete turn of this bicycle, three molecules of bicarbonate are converted into one molecule of pyruvate. In addition, this bicycle provides the secondary benefit of useful intermediates for biosynthesis: acetyl-CoA, glyoxylate, and succinyl-CoA. (iv) The hydroxypropionate-hydroxybutyrate cycle is found in aerobic Crenarchaeota, Acidianus, Metallosphaera, and Sulfolobales. Some of the intermediates and the carboxylation reactions are the same as in the 3-hydroxypropionate bicycle. One complete turn of this cycle generates two molecules of acetyl-CoA, one of which is reutilized in the the cycle and the other is removed for cell material biosynthesis. (v) The dicarboxylate-hydroxybutyrate cycle was named after its intermediates: succinate (a kind of dicarboxylate) and hydroxybutyrate. This cycle has been found only in Ignicoccus hospitals, a strictly anaerobic hyperthermophilic archaea. Recent genome study suggests that this cycle may exist in Desulfurococcales (to which Ignicoccus belongs) and Thermoproteales (a taxon close to the origin of archaea). The first half of the cycle, from acetyl-CoA to succinate-CoA, corresponds to the reductive citric acid cycle and the latter half of the cycle, from succinate-CoA to two molecules of acetyl-CoA, corresponds to the hydroxypropionate-hydroxybutyrate cycle.
